# Carbapenem biosynthesis - Shewanella oncorhynchi
KEGG pathway sog00332
Organism: Shewanella oncorhynchi (Prokaryotes > Bacteria > other Gammaproteobacteria > Shewanella)
Genes are placed on KEGG's reference pathway by orthology. The organism may not use every step.
Class: Metabolism > Biosynthesis of other secondary metabolites

Reactions
- L-Glutamate => L-Glutamyl 5-phosphate. ATP + L-Glutamate <=> ADP + L-Glutamyl 5-phosphate (R00239, EC 2.7.2.11). Catalysed by glutamate 5-kinase: proB (RA178_04920), proB (RA178_21650).
- L-Glutamyl 5-phosphate => L-Glutamate 5-semialdehyde. L-Glutamate 5-semialdehyde + Orthophosphate + NADP+ <=> L-Glutamyl 5-phosphate + NADPH + H+ (R03313, EC 1.2.1.41). Catalysed by glutamate-5-semialdehyde dehydrogenase: RA178_04925, RA178_21655.
